Tyrosine metabolism in Actinophytocola xanthii 11 183
Subsystem of EMBL GEMs Actinophytocola xanthii 11 183, a genome-scale metabolic model of Actinophytocola xanthii 11 183. It holds 7 reactions and 6 genes.
The model file names no subsystems; reactions are grouped by the subsystem or pathway that their identifiers have in BiGG, VMH, KEGG or MetaCyc, so a group may be only a fragment of its pathway.

1. 4 Hydroxyphenylpyruvateoxygen oxidoreductase (34HPPOR), EC 1.13.11.27
   3-(4-Hydroxyphenyl)pyruvate + O2 => CO2 + Homogentisate  (cytosol)
   Genes: WP_075123793.1 or WP_075129832.1

2. Homogentisateoxygen 1 2 oxidoreductase  decyclizing (HGNTOR), EC 1.13.11.5
   O2 + Homogentisate => H+ + 4 Maleylacetoacetate  (cytosol)

3. Maleylacetoacetate isomerase (MACACI), EC 5.2.1.2
   4 Maleylacetoacetate => 4 Fumarylacetoacetate  (cytosol)

4. Fumarylacetoacetase (FUMAC), EC 3.7.1.2
   H2O + 4 Fumarylacetoacetate => Acetoacetate + Fumarate + H+  (cytosol)
   Genes: WP_075129423.1

5. 5 carboxymethyl 2 hydroxymuconate delta isomerase (5CM2HMUDI), EC 5.3.3.10
   5-Carboxymethyl-2-hydroxymuconate => 5-Carboxy-2-oxohept-3-enedioate  (cytosol)

6. 2-hydroxyhepta-2,4-diene-1,7-dioate isomerase (HHDDI)
   2-Hydroxyhepta-2-4-dienedioate <=> 2-Oxohept-3-ene-1,7-dioate  (cytosol)
   Genes: WP_075127690.1 or WP_075129213.1

7. 2-oxo-hept-3-ene-1,7-dioate hydratase (OHEDH), EC 4.2.1.-
   H2O + 2-Oxohept-3-ene-1,7-dioate => 2,4-Dihydroxyhept-2-enedioate  (cytosol)
   Genes: WP_075129807.1